Fatty acid biosynthesis in Neptuniibacter caesariensis

Class: Lipid metabolism. Proteins placed by automatic annotation (unreviewed entries).

Member: enoyl-[acyl-carrier-protein] reductase (NADH) (EC 1.3.1.9). Genes: MED92_05179 (A0A7U8C6X9)
  a 2,3-saturated acyl-[ACP] + NAD(+) = a (2E)-enoyl-[ACP] + NADH + H(+) [RHEA:10240]
Member: enoyl-[acyl-carrier-protein] reductase (NADH) (EC 1.3.1.9); trans-2-enoyl-CoA reductase (NAD(+)) (EC 1.3.1.44). Genes: fabV (MED92_10934, A0A7U8C7C8)
  a 2,3-saturated acyl-[ACP] + NAD(+) = a (2E)-enoyl-[ACP] + NADH + H(+) [RHEA:10240]
  a 2,3-saturated acyl-CoA + NAD(+) = a (2E)-enoyl-CoA + NADH + H(+) [RHEA:18177]
Member: 3-hydroxyacyl-[acyl-carrier-protein] dehydratase (EC 4.2.1.59); trans-2-decenoyl-[acyl-carrier-protein] isomerase (EC 5.3.3.14). Genes: fabA (MED92_18318, A0A7U8C4N1)
  a (3R)-hydroxyacyl-[ACP] = a (2E)-enoyl-[ACP] + H2O [RHEA:13097]
  (3R)-hydroxydecanoyl-[ACP] = (2E)-decenoyl-[ACP] + H2O [RHEA:41860]
  (2E)-decenoyl-[ACP] = (3Z)-decenoyl-[ACP] [RHEA:23568]
Member: 3-oxoacyl-[acyl-carrier-protein] reductase (EC 1.1.1.100). Genes: MED92_09691 (A0A7U8GRX7)
  a (3R)-hydroxyacyl-[ACP] + NADP(+) = a 3-oxoacyl-[ACP] + NADPH + H(+) [RHEA:17397]
Member: beta-ketoacyl-[acyl-carrier-protein] synthase I (EC 2.3.1.41). Genes: MED92_18323 (A0A7U8C7W9)
  a fatty acyl-[ACP] + malonyl-[ACP] + H(+) = a 3-oxoacyl-[ACP] + holo-[ACP] + CO2 [RHEA:22836]
  (3Z)-decenoyl-[ACP] + malonyl-[ACP] + H(+) = 3-oxo-(5Z)-dodecenoyl-[ACP] + holo-[ACP] + CO2 [RHEA:54940]
Other members. Genes: acpP (MED92_09696, Q2BJG0), MED92_01149 (A0A7U8C2U6), MED92_09703 (A0A7U8GPK8)
